Isopentenyl diphosphate biosynthesis via DXP pathway in Desulfobacter latus

Class: Isoprenoid biosynthesis. Proteins placed by automatic annotation (unreviewed entries).

Sub-pathway: isopentenyl diphosphate from 1-deoxy-D-xylulose 5-phosphate
Step 1 of 6: 1-deoxy-D-xylulose-5-phosphate reductoisomerase (EC 1.1.1.267). Genes: dxr (HXW94_06270, A0A850TB44)
  2-C-methyl-D-erythritol 4-phosphate + NADP(+) = 1-deoxy-D-xylulose 5-phosphate + NADPH + H(+) [RHEA:13717]
Step 2 of 6: 2-C-methyl-D-erythritol 4-phosphate cytidylyltransferase (EC 2.7.7.60). Genes: ispD (HXW94_07495, A0A850SUK7)
  2-C-methyl-D-erythritol 4-phosphate + CTP + H(+) = 4-CDP-2-C-methyl-D-erythritol + diphosphate [RHEA:13429]
Step 3 of 6: 4-(cytidine 5'-diphospho)-2-C-methyl-D-erythritol kinase (EC 2.7.1.148). Genes: ispE (HXW94_06950, A0A850TBH3)
  4-CDP-2-C-methyl-D-erythritol + ATP = 4-CDP-2-C-methyl-D-erythritol 2-phosphate + ADP + H(+) [RHEA:18437]
Step 4 of 6: 2-C-methyl-D-erythritol 2,4-cyclodiphosphate synthase (EC 4.6.1.12). Genes: ispF (HXW94_02805, A0A850SWZ0)
  4-CDP-2-C-methyl-D-erythritol 2-phosphate = 2-C-methyl-D-erythritol 2,4-cyclic diphosphate + CMP [RHEA:23864]
Step 5 of 6: (E)-4-hydroxy-3-methylbut-2-enyl-diphosphate synthase (flavodoxin) (EC 1.17.7.3). Genes: ispG (HXW94_10580, A0A850TB16)
  (2E)-4-hydroxy-3-methylbut-2-enyl diphosphate + oxidized [flavodoxin] + H2O + 2 H(+) = 2-C-methyl-D-erythritol 2,4-cyclic diphosphate + reduced [flavodoxin] [RHEA:43604]
Step 6 of 6: 4-hydroxy-3-methylbut-2-enyl diphosphate reductase (EC 1.17.7.4). Genes: ispH (HXW94_06540, A0A850TB95)
  dimethylallyl diphosphate + 2 oxidized [2Fe-2S]-[ferredoxin] + H2O = (2E)-4-hydroxy-3-methylbut-2-enyl diphosphate + 2 reduced [2Fe-2S]-[ferredoxin] + 2 H(+) [RHEA:24825]
  isopentenyl diphosphate + 2 oxidized [2Fe-2S]-[ferredoxin] + H2O = (2E)-4-hydroxy-3-methylbut-2-enyl diphosphate + 2 reduced [2Fe-2S]-[ferredoxin] + 2 H(+) [RHEA:24488]
